Organism: Triticum aestivum
Source: MapMan bin assignment (PLAZA 5.0)

Genes assigned to this bin (3):
- LOC123150900 (guanine nucleotide-binding protein alpha-1 subunit)
- LOC123164183 (guanine nucleotide-binding protein alpha-1 subunit)
- LOC542797 (guanine nucleotide-binding protein alpha-1 subunit)

MapMan bin: Multi-process regulation > G-protein-dependent signalling > heterotrimeric G-protein complex > canonical component alpha (GPA)
Identifier: 27.9.2.1
Parent bin: Multi-process regulation > G-protein-dependent signalling > heterotrimeric G-protein complex
